Organism: Aquirufa nivalisilvae HME7025, genome GCF_003143535.1 (Bacteroidota); 1 of 25 orthologous groups of one pathway present.

- PAAR, Type VI secretion system tip component, contains N-terminal Pro-Ala-Ala-Arg (PAAR) domain (COG4104): HME7025_RS04210 (WP_109322442.1, 99 aa)
Not found in this genome: TssA (COG3515), TssB (COG3516), TssC (COG3517), TssD (COG3157), TssE (COG3518), TssF (COG3519), TssG (COG3520), TssI (COG3501), TssJ (COG3521), TssK (COG3522), TssL (COG3455), TssM (COG3523), TssN (COG6047), TssO (COG6048), Fha1 (COG3456), TagF (COG3913), TagJ (COG4455), TagO (COG6040), Tai4 (COG6045), Tsi6 (COG6042), Tsi6 (COG6043), TsiV (COG6046), Tae4 (COG6044), VasL (COG6041)

Pathway or system: Type VI secretion system.
